EIF5A hypusination in Dicrurus megarhynchus

Class: Protein modification. Proteins placed by automatic annotation (unreviewed entries).

Member: deoxyhypusine monooxygenase (EC 1.14.99.29). Genes: Dohh (DICMEG_R01194, A0A7L0A0V4)
  [eIF5A protein]-deoxyhypusine + AH2 + O2 = [eIF5A protein]-hypusine + A + H2O [RHEA:14101]
